# Two-component system - Chimaeribacter arupi
KEGG pathway caru02020
Organism: Chimaeribacter arupi (Prokaryotes > Bacteria > Enterobacteria > Chimaeribacter)
The steps and any description are KEGG's general ones. This genome's genes are matched to them by orthology.
Class: Environmental Information Processing > Signal transduction

[Interactions and regulation (reference wiring, genes placed by orthology)]
* Orthophosphate is linked to phoR (relation type not given).
* phoR activates phoB by phosphorylation.
* Nitrate/Nitrite is linked to narQ (relation type not given).
* narQ activates narL by phosphorylation.
* Magnesium cation is linked to phoQ (relation type not given).
* phoQ activates phoP by phosphorylation.
* phoP induces expression of P0E69_14740 [phoN].
* Polymyxin B is linked to phoQ (relation type not given).
* Potassium cation is linked to envZ (relation type not given).
* envZ activates ompR by phosphorylation.
* ompR induces expression of ompC and ompF.
* rstB activates rstA by phosphorylation.
* cpxA activates cpxR by phosphorylation.
* cpxR induces expression of degP and mzrA.
* mzrA activates envZ.
* D-Glucose is linked to the complex of rcsC + rcsF (relation type not given).
* The complex of rcsC + rcsF activates rcsD by phosphorylation.
* rcsD activates the complex of rcsA + rcsB/P0E69_02780 [rcsB]/P0E69_02850 [rcsB] by phosphorylation.
* csrA induces expression of barA.
* barA activates uvrY by phosphorylation.
* Fe3+ is linked to pmrB (relation type not given).
* pmrB activates pmrA by phosphorylation.
* Copper is linked to silS/pcoS/P0E69_13510 [cusS] (relation type not given).
* silS/pcoS/P0E69_13510 [cusS] activates silR/pcoR/P0E69_13515 [cusR] by phosphorylation.
* silR/pcoR/P0E69_13515 [cusR] induces expression of silC, cusF, silB and silA.
* baeS activates baeR by phosphorylation.
* baeR induces expression of mdtD and acrD.
* baeR represses expression of P0E69_05155 [mdtA]/P0E69_07325 [mdtA], P0E69_05150 [mdtB]/P0E69_07320 [mdtB] and P0E69_07310 [mdtC]/P0E69_07315 [mdtC].
* L-Noradrenaline/L-Adrenaline activates qseC.
* qseC activates qseB by phosphorylation.
* qseB induces expression of P0E69_08300 [fliC], motA, flhD and flhC.
* Potassium cation activates kdpD.
* kdpD activates kdpE by phosphorylation.
* kdpE induces expression of kdpA, kdpB, kdpC and kdpF.
* Ubiquinone/Menaquinone/2-Demethylmenaquinone inhibits arcB.
* arcB activates arcA by phosphorylation.
* glnD activates glnB.
* glnB activates glnL.
* glnL activates glnG by phosphorylation.
* glnG induces expression of glnA.
* Nitrogen is linked to glnL (relation type not given).
* L-Noradrenaline/L-Adrenaline is linked to qseC (relation type not given).
* qseC indirectly activates P0E69_04900 [glrK].
* P0E69_04900 [glrK] activates the complex of glrR + rpoN by phosphorylation.
* The complex of cheA + P0E69_07485 [aer] group (P0E69_07485 [aer], P0E69_07880 [tsr], P0E69_07210 [trg], P0E69_21075 [trg], P0E69_02435 [mcp], P0E69_05650 [mcp], P0E69_14360 [mcp], P0E69_15435 [mcp], P0E69_20320 [mcp], P0E69_22065 [mcp], P0E69_22690 [mcp], P0E69_22770 [mcp]) + cheW activates cheY, P0E69_07890 [cheB] and P0E69_15580 [cheV] by phosphorylation.
* P0E69_07890 [cheB] inhibits P0E69_07485 [aer] group by demethylation.
* cheR activates P0E69_07485 [aer] group by methylation.
* Citrate is linked to P0E69_15920 [dpiB]/P0E69_16975 [dpiB] (relation type not given).
* P0E69_15920 [dpiB]/P0E69_16975 [dpiB] activates P0E69_15925 [dpiA]/P0E69_16980 [dpiA] by phosphorylation.
* P0E69_15925 [dpiA]/P0E69_16980 [dpiA] induces expression of citC, citD, citE, citX and citG.
* Pyruvate activates P0E69_05630 [pyrS].
* P0E69_05630 [pyrS] activates P0E69_05625 [pyrR] by phosphorylation.
* P0E69_05625 [pyrR] induces expression of oxlT/P0E69_05620 [oxlT].

[Genes]
* phoR (P0E69_15290): phosphate regulon sensor histidine kinase PhoR [K07636; EC 2.7.13.3]
* phoB (P0E69_15295): phosphate response regulator transcription factor PhoB [K07657]
* P0E69_15285: phosphate ABC transporter substrate-binding protein PstS family protein [K02040]
* pstS (P0E69_19935): phosphate ABC transporter substrate-binding protein PstS [K02040]
* phoQ (P0E69_12185): two-component system sensor histidine kinase PhoQ [K07637; EC 2.7.13.3]
* phoP (P0E69_12180): two-component system response regulator PhoP [K07660]
* P0E69_14740: phosphatase PAP2 family protein [K09474; EC 3.1.3.2]
* envZ (P0E69_01085): two-component system sensor histidine kinase EnvZ [K07638; EC 2.7.13.3]
* ompR (P0E69_01080): two-component system response regulator OmpR [K07659]
* ompC (P0E69_06260): porin OmpC [K09475]
* ompF (P0E69_12920): porin OmpF [K09476]
* cpxA (P0E69_19420): envelope stress sensor histidine kinase CpxA [K07640; EC 2.7.13.3]
* cpxR (P0E69_19415): envelope stress response regulator transcription factor CpxR [K07662]
* mzrA (P0E69_17575): EnvZ/OmpR regulon moderator MzrA [K25864]
* rstB (P0E69_10050): two-component system sensor histidine kinase RstB [K07639; EC 2.7.13.3]
* rstA (P0E69_10055): two-component system response regulator RstA [K07661]
* degP (P0E69_16310): serine endoprotease DegP [K04771; EC 3.4.21.107]
* baeS (P0E69_05135): two-component system sensor histidine kinase BaeS [K07642; EC 2.7.13.3]
* baeR (P0E69_05130): two-component system response regulator BaeR [K07664]
* P0E69_05155: MdtA/MuxA family multidrug efflux RND transporter periplasmic adaptor subunit [K07799]
* P0E69_07325: MdtA/MuxA family multidrug efflux RND transporter periplasmic adaptor subunit [K07799]
* P0E69_05150: MdtB/MuxB family multidrug efflux RND transporter permease subunit [K07788]
* P0E69_07320: efflux RND transporter permease subunit [K07788]
* P0E69_07310: efflux RND transporter permease subunit [K07789]
* P0E69_07315: efflux RND transporter permease subunit [K07789]
* mdtD (P0E69_05140): multidrug transporter subunit MdtD [K18326]
* acrD (P0E69_05340): multidrug efflux RND transporter permease AcrD [K18324]
* pmrB (P0E69_02595): two-component system sensor histidine kinase PmrB [K07643; EC 2.7.13.3]
* pmrA (P0E69_02600): two-component system response regulator PmrA [K07771]
* silS (P0E69_02055): copper/silver sensor histidine kinase SilS [K07644; EC 2.7.13.3]
* pcoS (P0E69_02135): copper resistance membrane spanning protein PcoS [K07644; EC 2.7.13.3]
* P0E69_13510: heavy metal sensor histidine kinase [K07644; EC 2.7.13.3]
* silR (P0E69_02060): copper/silver response regulator transcription factor SilR [K07665]
* pcoR (P0E69_02130): copper response regulator transcription factor PcoR [K07665]
* P0E69_13515: heavy metal response regulator transcription factor [K07665]
* silC (P0E69_02065): Cu(+)/Ag(+) efflux RND transporter outer membrane channel SilC [K07796]
* cusF (P0E69_02070): cation efflux system protein CusF [K07810]
* silB (P0E69_02075): Cu(+)/Ag(+) efflux RND transporter periplasmic adaptor subunit SilB [K07798]
* silA (P0E69_02080): Cu(+)/Ag(+) efflux RND transporter permease subunit SilA [K07787]
* P0E69_20295: heavy metal sensor histidine kinase [K29146; EC 2.7.13.3]
* hprR (P0E69_20290): response regulator transcription factor HprR [K29147]
* uraH (P0E69_15815): hydroxyisourate hydrolase [K07127; EC 3.5.2.17]
* hiuH (P0E69_15950): hydroxyisourate hydrolase [K07127; EC 3.5.2.17]
* msrP (P0E69_17945): protein-methionine-sulfoxide reductase catalytic subunit MsrP [K07147; EC 1.8.-.-]
* msrQ (P0E69_17950): protein-methionine-sulfoxide reductase heme-binding subunit MsrQ [K17247]
* qseC (P0E69_16420): quorum sensing histidine kinase QseC [K07645; EC 2.7.13.3]
* qseB (P0E69_16425): quorum sensing response regulator transcription factor QseB [K07666]
* flhD (P0E69_07825): flagellar transcriptional regulator FlhD [K02403]
* flhC (P0E69_07830): flagellar transcriptional regulator FlhC [K02402]
* P0E69_08300: flagellin [K02406]
* motA (P0E69_07835): flagellar motor stator protein MotA [K02556]
* kdpD (P0E69_14315): two-component system sensor histidine kinase KdpD [K07646; EC 2.7.13.3]
* kdpE (P0E69_14320): two-component system response regulator KdpE [K07667]
* kdpA (P0E69_14300): potassium-transporting ATPase subunit KdpA [K01546]
* kdpB (P0E69_14305): potassium-transporting ATPase subunit KdpB [K01547; EC 7.2.2.6]
* kdpC (P0E69_14310): potassium-transporting ATPase subunit KdpC [K01548]
* kdpF (P0E69_14295): K(+)-transporting ATPase subunit F [K01545]
* arcB (P0E69_17660): aerobic respiration two-component sensor histidine kinase ArcB [K07648; EC 2.7.13.3]
* arcA (P0E69_17115): two-component system response regulator ArcA [K07773]
* dnaA (P0E69_00005): chromosomal replication initiator protein DnaA [K02313]
* P0E69_00600: TonB-dependent siderophore receptor [K19611]
* P0E69_21310: TonB-dependent siderophore receptor [K19611]
* P0E69_15920: sensor histidine kinase [K07700; EC 2.7.13.3]
* P0E69_16975: sensor histidine kinase [K07700; EC 2.7.13.3]
* P0E69_15925: response regulator [K07702]
* P0E69_16980: response regulator [K07702]
* citC (P0E69_16950): [citrate (pro-3S)-lyase] ligase [K01910; EC 6.2.1.22]
* citD (P0E69_16945): citrate lyase acyl carrier protein [K01646]
* citE (P0E69_16940): citrate (pro-3S)-lyase subunit beta [K01644; EC 4.1.3.34]
* citX (P0E69_16930): citrate lyase holo-[acyl-carrier protein] synthase [K05964; EC 2.7.7.61]
* citG (P0E69_16925): triphosphoribosyl-dephospho-CoA synthase CitG [K05966; EC 2.4.2.52]
* P0E69_13230: NAD-dependent malic enzyme [K00027; EC 1.1.1.38]
* P0E69_05630: sensor histidine kinase [K27884; EC 2.7.13.3]
* P0E69_05625: LytTR family DNA-binding domain-containing protein [K27885]
* P0E69_05620: OFA family MFS transporter [K08177]
* oxlT (P0E69_20520): oxalate/formate MFS antiporter [K08177]
* narQ (P0E69_05355): nitrate/nitrite two-component system sensor histidine kinase NarQ [K07674; EC 2.7.13.3]
* narL (P0E69_05350): two-component system response regulator NarL [K07685]
* P0E69_13315: nitrate reductase subunit alpha [K00370; EC 1.7.5.1, 1.7.99.-]
* narH (P0E69_13310): nitrate reductase subunit beta [K00371; EC 1.7.5.1, 1.7.99.-]
* narI (P0E69_13300): respiratory nitrate reductase subunit gamma [K00374; EC 1.7.5.1, 1.7.99.-]
* narJ (P0E69_13305): nitrate reductase molybdenum cofactor assembly chaperone [K00373]
* frdA (P0E69_02300): fumarate reductase (quinol) flavoprotein subunit [K00244; EC 1.3.5.1]
* P0E69_02295: succinate dehydrogenase/fumarate reductase iron-sulfur subunit [K00245; EC 1.3.5.1]
* frdC (P0E69_02290): fumarate reductase subunit FrdC [K00246]
* frdD (P0E69_02285): fumarate reductase subunit FrdD [K00247]
* rcsF (P0E69_04435): Rcs stress response system protein RcsF [K06080]
* rcsC (P0E69_06175): two-component system sensor histidine kinase RcsC [K07677; EC 2.7.13.3]
* rcsD (P0E69_06185): phosphotransferase RcsD [K07676; EC 2.7.13.3]
* rcsA (P0E69_07215): transcriptional regulator RcsA [K07781]
* rcsA (P0E69_17160): transcriptional regulator RcsA [K07781]
* P0E69_02780: response regulator transcription factor [K07687]
* P0E69_02850: LuxR C-terminal-related transcriptional regulator [K07687]
* rcsB (P0E69_06180): response regulator transcription factor RcsB [K07687]
* barA (P0E69_16300): two-component sensor histidine kinase BarA [K07678; EC 2.7.13.3]
* uvrY (P0E69_12625): UvrY/SirA/GacA family response regulator transcription factor [K07689]
* csrA (P0E69_16150): carbon storage regulator CsrA [K03563]
* P0E69_11830: spore coat U domain-containing protein [K27078]
* P0E69_11835: spore coat U domain-containing protein [K27078]
* P0E69_11840: spore coat U domain-containing protein [K27078]
* P0E69_11855: spore coat protein U domain-containing protein [K27078]
* P0E69_00845: molecular chaperone [K07346]
* P0E69_11845: molecular chaperone [K07346]
* P0E69_13650: molecular chaperone [K07346]
* P0E69_20780: fimbria/pilus periplasmic chaperone [K07346]
* P0E69_00850: fimbrial biogenesis outer membrane usher protein [K07347]
* P0E69_02750: fimbrial biogenesis outer membrane usher protein [K07347]
* P0E69_08865: fimbrial biogenesis outer membrane usher protein [K07347]
* P0E69_11850: fimbria/pilus outer membrane usher protein [K07347]
* P0E69_13655: fimbrial biogenesis outer membrane usher protein [K07347]
* P0E69_14280: outer membrane usher protein [K07347]
* lpfC (P0E69_20775): outer membrane usher protein LpfC [K07347]
* glnD (P0E69_04260): bifunctional uridylyltransferase/uridylyl-removing protein GlnD [K00990; EC 2.7.7.59]
* glnB (P0E69_04915): nitrogen regulatory protein P-II [K04751]
* glnL (P0E69_19690): nitrogen regulation protein NR(II) [K07708; EC 2.7.13.3]
* glnG (P0E69_19695): nitrogen regulation protein NR(I) [K07712]
* glnA (P0E69_19685): glutamate--ammonia ligase [K01915; EC 6.3.1.2]
* P0E69_00535: dicarboxylate/amino acid:cation symporter [K11103]
* rpoN (P0E69_17785): RNA polymerase factor sigma-54 [K03092]
* P0E69_04900: HAMP domain-containing sensor histidine kinase [K07711; EC 2.7.13.3]
* glrR (P0E69_04910): two-component system response regulator GlrR [K07715]
* cheR (P0E69_07885): protein-glutamate O-methyltransferase CheR [K00575; EC 2.1.1.80]
* P0E69_02435: Cache 3/Cache 2 fusion domain-containing protein [K03406]
* P0E69_05650: methyl-accepting chemotaxis protein [K03406]
* P0E69_14360: methyl-accepting chemotaxis protein [K03406]
* P0E69_15435: methyl-accepting chemotaxis protein [K03406]
* P0E69_20320: PAS domain-containing methyl-accepting chemotaxis protein [K03406]
* P0E69_22065: methyl-accepting chemotaxis protein [K03406]
* P0E69_22690: methyl-accepting chemotaxis protein [K03406]
* P0E69_22770: methyl-accepting chemotaxis protein [K03406]
* P0E69_07880: methyl-accepting chemotaxis protein [K05874]
* P0E69_07210: methyl-accepting chemotaxis protein [K05876]
* P0E69_21075: methyl-accepting chemotaxis protein [K05876]
* P0E69_07485: methyl-accepting chemotaxis protein [K03776]
* cheW (P0E69_07850): chemotaxis protein CheW [K03408]
* cheA (P0E69_07845): chemotaxis protein CheA [K03407; EC 2.7.13.3]
* cheY (P0E69_07895): chemotaxis response regulator CheY [K03413]
* P0E69_07890: chemotaxis response regulator protein-glutamate methylesterase [K03412; EC 3.1.1.61, 3.5.1.44]
* P0E69_15580: chemotaxis protein [K03415]
* P0E69_03450: TRAP transporter substrate-binding protein [K11688]
* P0E69_03445: TRAP transporter small permease [K11689]
* P0E69_03440: TRAP transporter large permease [K11690]
* P0E69_14495: amino acid ABC transporter ATP-binding protein [K10004; EC 7.4.2.1]
* gltK (P0E69_14490): glutamate/aspartate ABC transporter permease GltK [K10002]
* P0E69_14485: amino acid ABC transporter permease [K10003]
* P0E69_14480: amino acid ABC transporter substrate-binding protein [K10001]
* crp (P0E69_01230): cAMP-activated global transcriptional regulator CRP [K10914]
* P0E69_02855: crotonase/enoyl-CoA hydratase family protein [K13816]
* glsB (P0E69_03605): glutaminase B [K01425; EC 3.5.1.2]
* P0E69_08545: cytochrome ubiquinol oxidase subunit I [K00425; EC 7.1.1.7]
* cydA (P0E69_14140): cytochrome ubiquinol oxidase subunit I [K00425; EC 7.1.1.7]
* P0E69_14665: cytochrome ubiquinol oxidase subunit I [K00425; EC 7.1.1.7]
* P0E69_20935: cytochrome ubiquinol oxidase subunit I [K00425; EC 7.1.1.7]
* cydB (P0E69_08540): cytochrome d ubiquinol oxidase subunit II [K00426; EC 7.1.1.7]
* cydB (P0E69_14135): cytochrome d ubiquinol oxidase subunit II [K00426; EC 7.1.1.7]
* cydB (P0E69_14670): cytochrome d ubiquinol oxidase subunit II [K00426; EC 7.1.1.7]
* P0E69_20940: cytochrome d ubiquinol oxidase subunit II [K00426; EC 7.1.1.7]
* cydX (P0E69_14130): cytochrome bd-I oxidase subunit CydX [K00424; EC 7.1.1.7]
* tolC (P0E69_03340): outer membrane channel protein TolC [K12340]
* P0E69_07625: polysaccharide export protein [K01991]
* P0E69_07630: protein tyrosine phosphatase [K25307; EC 3.1.3.48]
* wzc (P0E69_07635): tyrosine-protein kinase Wzc [K16692; EC 2.7.10.3]
* wecB (P0E69_19055): UDP-N-acetylglucosamine 2-epimerase (non-hydrolyzing) [K01791; EC 5.1.3.14]
* wecC (P0E69_19050): UDP-N-acetyl-D-mannosamine dehydrogenase [K02472; EC 1.1.1.336]
* flgM (P0E69_07925): flagellar biosynthesis anti-sigma factor FlgM [K02398]
